Regulon: LOC103832614 targets
Species: Brassica rapa
Database: PlantRegMap
Product: protein indeterminate-domain 7
Method: promoter motif matches that lie in conserved elements or pass the FunTFBS conservation filter

Targets with a functional binding site (FunTFBS) (103):
LOC103827562 LOC103827980 LOC103829307 LOC103829595 LOC103829630 LOC103829654 LOC103829655 LOC103830262 LOC103830268 LOC103830439 LOC103830521 LOC103831344 LOC103832232 LOC103832270 LOC103832403 LOC103832808 LOC103832878 LOC103832951 LOC103833824 LOC103834754 LOC103834773 LOC103835064 LOC103835089 LOC103835139 LOC103835140
LOC103835750 LOC103835789 LOC103837108 LOC103837241 LOC103840806 LOC103840954 LOC103841040 LOC103841374 LOC103842110 LOC103842258 LOC103842925 LOC103843425 LOC103843433 LOC103844112 LOC103845890 LOC103846895 LOC103847356 LOC103848184 LOC103850119 LOC103851656 LOC103852126 LOC103852199 LOC103852448 LOC103854114 LOC103854715
LOC103855213 LOC103855287 LOC103855534 LOC103855868 LOC103856628 LOC103856874 LOC103858452 LOC103858505 LOC103858523 LOC103858929 LOC103859126 LOC103859316 LOC103859348 LOC103859488 LOC103859660 LOC103860699 LOC103860786 LOC103861270 LOC103862751 LOC103862872 LOC103863743 LOC103863812 LOC103864380 LOC103864767 LOC103865259
LOC103865349 LOC103865813 LOC103866528 LOC103867421 LOC103867969 LOC103868079 LOC103868177 LOC103868259 LOC103868431 LOC103868731 LOC103869073 LOC103869407 LOC103869901 LOC103869909 LOC103870791 LOC103870889 LOC103870949 LOC103872407 LOC103872470 LOC103872757 LOC103873576 LOC103873819 LOC103873979 LOC103874571 LOC103875250
TRNAA-UGC TRNAI-AAU TRNAS-GCU

Targets with a motif in a conserved element (365):
LOC103827555 LOC103827627 LOC103827633 LOC103827780 LOC103827977 LOC103828086 LOC103828188 LOC103828251 LOC103828276 LOC103828360 LOC103828361 LOC103828397 LOC103828971 LOC103828980 LOC103829154 LOC103829175 LOC103829520 LOC103829661 LOC103829777 LOC103829935 LOC103829963 LOC103830175 LOC103830323 LOC103830365 LOC103830545
LOC103830585 LOC103830651 LOC103830962 LOC103831003 LOC103831104 LOC103831173 LOC103831298 LOC103831327 LOC103831364 LOC103831543 LOC103831627 LOC103831671 LOC103831744 LOC103831792 LOC103831794 LOC103831842 LOC103832182 LOC103832292 LOC103832389 LOC103832550 LOC103832651 LOC103832707 LOC103832787 LOC103833231 LOC103833333
LOC103834523 LOC103834550 LOC103834611 LOC103834756 LOC103835126 LOC103835148 LOC103835342 LOC103835449 LOC103835516 LOC103835601 LOC103835756 LOC103835821 LOC103835988 LOC103835990 LOC103836058 LOC103836193 LOC103836365 LOC103836922 LOC103837000 LOC103837242 LOC103837313 LOC103837346 LOC103837362 LOC103837363 LOC103837460
LOC103837716 LOC103837731 LOC103837858 LOC103838642 LOC103838849 LOC103839024 LOC103839171 LOC103839219 LOC103839279 LOC103839508 LOC103839768 LOC103839975 LOC103840015 LOC103840802 LOC103841026 LOC103841142 LOC103841588 LOC103841701 LOC103841766 LOC103841786 LOC103842019 LOC103842020 LOC103842075 LOC103842091 LOC103842305
LOC103842404 LOC103842492 LOC103842639 LOC103842731 LOC103842735 LOC103842899 LOC103842953 LOC103843190 LOC103843430 LOC103843449 LOC103843487 LOC103844417 LOC103844469 LOC103844612 LOC103844673 LOC103844730 LOC103844968 LOC103845150 LOC103845186 LOC103845244 LOC103845291 LOC103845420 LOC103845599 LOC103845612 LOC103845680
LOC103845699 LOC103845823 LOC103845846 LOC103846035 LOC103846101 LOC103846387 LOC103846492 LOC103846585 LOC103846603 LOC103846618 LOC103846700 LOC103846759 LOC103846763 LOC103846765 LOC103846821 LOC103847321 LOC103847398 LOC103847839 LOC103848053 LOC103848101 LOC103848906 LOC103848993 LOC103849035 LOC103849063 LOC103849150
LOC103849210 LOC103849384 LOC103849451 LOC103849542 LOC103849746 LOC103850043 LOC103850110 LOC103850122 LOC103850247 LOC103850479 LOC103850597 LOC103850709 LOC103850734 LOC103850741 LOC103850926 LOC103850929 LOC103850952 LOC103850996 LOC103851288 LOC103851359 LOC103851511 LOC103851517 LOC103851625 LOC103851647 LOC103851813
LOC103851853 LOC103851860 LOC103851956 LOC103852020 LOC103852142 LOC103852168 LOC103852388 LOC103852539 LOC103852907 LOC103853269 LOC103853523 LOC103853557 LOC103853633 LOC103853883 LOC103853965 LOC103854138 LOC103854223 LOC103854452 LOC103854455 LOC103854510 LOC103854751 LOC103854785 LOC103854895 LOC103855001 LOC103855142
LOC103855201 LOC103855485 LOC103855617 LOC103855744 LOC103855774 LOC103855859 LOC103856089 LOC103856091 LOC103856578 LOC103856607 LOC103856682 LOC103857230 LOC103857256 LOC103857286 LOC103857477 LOC103857629 LOC103857639 LOC103857674 LOC103857694 LOC103857818 LOC103857846 LOC103857986 LOC103857994 LOC103858033 LOC103858080
LOC103858197 LOC103858198 LOC103858370 LOC103858812 LOC103858836 LOC103858990 LOC103859139 LOC103859189 LOC103859338 LOC103859519 LOC103859751 LOC103859963 LOC103860214 LOC103860322 LOC103860343 LOC103860423 LOC103860525 LOC103860532 LOC103860533 LOC103860676 LOC103860788 LOC103860945 LOC103860985 LOC103861196 LOC103861499
LOC103861659 LOC103861803 LOC103861839 LOC103861977 LOC103862043 LOC103862301 LOC103862344 LOC103862387 LOC103862417 LOC103862481 LOC103863005 LOC103863458 LOC103863472 LOC103863644 LOC103863759 LOC103863824 LOC103864006 LOC103864049 LOC103864050 LOC103864151 LOC103864252 LOC103864439 LOC103864472 LOC103864492 LOC103864827
LOC103864993 LOC103864997 LOC103865115 LOC103865116 LOC103865143 LOC103865365 LOC103865561 LOC103865672 LOC103865736 LOC103865773 LOC103865791 LOC103865879 LOC103866009 LOC103866230 LOC103866231 LOC103866285 LOC103866316 LOC103866611 LOC103866643 LOC103866679 LOC103866758 LOC103866759 LOC103866761 LOC103867019 LOC103867077
LOC103867157 LOC103867252 LOC103867257 LOC103867274 LOC103867389 LOC103867539 LOC103867590 LOC103867832 LOC103867880 LOC103867903 LOC103867913 LOC103868142 LOC103868476 LOC103868679 LOC103869157 LOC103869275 LOC103869277 LOC103869287 LOC103869311 LOC103869416 LOC103870150 LOC103870201 LOC103870206 LOC103870349 LOC103870463
LOC103870527 LOC103870656 LOC103870658 LOC103870663 LOC103870668 LOC103870939 LOC103870946 LOC103871115 LOC103871219 LOC103871348 LOC103871434 LOC103871484 LOC103871728 LOC103871774 LOC103872335 LOC103872445 LOC103872682 LOC103872684 LOC103872703 LOC103872803 LOC103872826 LOC103872869 LOC103872873 LOC103873044 LOC103873151
LOC103873219 LOC103873494 LOC103873656 LOC103874406 LOC103874482 LOC103874671 LOC103874692 LOC103874852 LOC103875198 LOC103875270 TRNAA-AGC TRNAC-GCA TRNAL-CAG TRNAR-UCG TRNAY-GUA
